Organism: Geofilum rubicundum JCM 15548. Proteins placed by automatic annotation (unreviewed entries).

Member: mannonate dehydratase (EC 4.2.1.8). Genes: uxuA (JCM15548_11325, A0A0E9LVL3)
  D-mannonate = 2-dehydro-3-deoxy-D-gluconate + H2O [RHEA:20097]
Member: glucuronate isomerase (EC 5.3.1.12). Genes: uxaC (JCM15548_12443, A0A0E9LY58)
  aldehydo-D-galacturonate = keto-D-tagaturonate [RHEA:27702]
  D-glucuronate = D-fructuronate [RHEA:13049]

Pathway: pentose and glucuronate interconversion (carbohydrate metabolism) in Geofilum rubicundum JCM 15548.
